# Solute transport > carrier-mediated transport > BART superfamily > BASS family > small solute transporter (BASS)

Organism: Phyllostachys edulis
Source: MapMan bin assignment (PLAZA 5.0)

Genes assigned to this bin (2):
- PH02Gene05721
- PH02Gene26432

Identifier: 24.2.5.1.2
Parent bin: Solute transport > carrier-mediated transport > BART superfamily > BASS family
